EMBL GEMs Pandoraea pnomenusa DSM 16536: Transport, Outer Membrane
Organism: Pandoraea pnomenusa DSM 16536
21 reactions and 3 genes.
The model file names no subsystems; reactions are grouped by the subsystem or pathway that their identifiers have in BiGG, VMH, KEGG or MetaCyc, so a group may be only a fragment of its pathway.

reaction | equation | compartment | EC | gene rule | PMID
3,4DHBZt2 | 3,4-Dihydroxybenzoate [extracellular space] ⇌ 3,4-Dihydroxybenzoate [periplasm] | several | - | X636_RS19035 [WP_023594552_1] | -
DHCINM transport via diffusion  extracellular to periplasm | 3,4-Dihydroxy-trans-cinnamate [extracellular space] ⇌ 3,4-Dihydroxy-trans-cinnamate [periplasm] | several | - | - | -
3OXOADPt LPAREN ex RPAREN | 3-Oxoadipate [extracellular space] ⇌ 3-Oxoadipate [periplasm] | several | - | - | -
4-Hydroxybenzoate transport (extracellular) | 4-Hydroxybenzoate [extracellular space] ⇌ 4-Hydroxybenzoate [periplasm] | several | - | WP_025249157.1 | -
Arsenate transporter (extracellular to periplasm) | Arsenate [extracellular space] ⇌ Arsenate [periplasm] | several | - | WP_025249157.1 | -
Benzaldehyde transport via diffusion (Extra-organism to periplasm) | Benzaldehyde [periplasm] ⇌ Benzaldehyde [extracellular space] | several | - | WP_025249157.1 | -
Benzoate transport via diffusion (extracellular to periplasm) | Benzoate [extracellular space] ⇌ Benzoate [periplasm] | several | - | WP_025249157.1 | -
Catechol transport via diffusion  extracellular to periplasm | Catechol [extracellular space] ⇌ Catechol [periplasm] | several | - | - | -
CHOLS LPAREN ex RPAREN | Choline sulfate [extracellular space] ⇌ Choline sulfate [periplasm] | several | - | cysM [WP_023597142_1] | -
Conyferyl alcohol transport via diffusion  extracellular to periplasm | Coniferol [extracellular space] ⇌ Coniferol [periplasm] | several | - | - | -
Cromate transport via diffusion (extracellular to periplasm) | Chromate [extracellular space] ⇌ Chromate [periplasm] | several | - | WP_025249157.1 | -
Fe-enterobactin transport via ton system (extracellular) | Fe-enterobactin [extracellular space] + H+ [periplasm] → H+ [cytosol] + Fe-enterobactin [periplasm] | several | - | - | -
Guanine transport via diffusion (extracellular to periplasm) | Guanine [extracellular space] ⇌ Guanine [periplasm] | several | - | WP_025249157.1 | -
4-hydroxyphenylacetate transport via diffusion (extracellular to periplasm) | 4-Hydroxyphenylacetate [extracellular space] ⇌ 4-Hydroxyphenylacetate [periplasm] | several | - | - | -
Isobutyrate transport via diffusion (extracellular to periplasm) | Isobutyrate [extracellular space] ⇌ Isobutyrate [periplasm] | several | - | WP_025249157.1 | -
KDO(2)-lipid IV A transport via vector (periplasm to extracellular) | KDO(2)-lipid IV(A) [periplasm] → KDO(2)-lipid IV(A) [extracellular space] | several | - | - | -
Myo-inositol phosphate transport via diffusion (extracellular to periplasm) | Myo-Inositol hexakisphosphate [extracellular space] → Myo-Inositol hexakisphosphate [periplasm] | several | - | - | -
Oxalate:Formate antiporter (extracellular to periplasm) | Oxalate [extracellular space] ⇌ Oxalate [periplasm] | several | - | WP_025249157.1 | -
Salmochelin S4 Fe III transport via ton system extracellular | H+ [periplasm] + Salmochelin-S4-Fe-III [extracellular space] → H+ [cytosol] + Salmochelin-S4-Fe-III [periplasm] | several | - | - | -
T4HCINNM transport via diffusion  extracellular to periplasm | Trans 4 Hydroxycinnamate [extracellular space] ⇌ Trans 4 Hydroxycinnamate [periplasm] | several | - | - | -
Toluene  outer membrane porin transport | Toluene [extracellular space] ⇌ Toluene [periplasm] | several | - | WP_025249157.1 | -